Organism: Beta vulgaris
Source: MapMan bin assignment (PLAZA 5.0)

Genes assigned to this bin (2):
- EL10Ac2g02501
- EL10Ac6g14027

MapMan bin: Lipid metabolism > lipid degradation > sphingolipid degradation > glucosylceramidase (GCD)
Identifier: 5.7.5.1
Parent bin: Lipid metabolism > lipid degradation > sphingolipid degradation
